# Cell wall organisation > hemicellulose > xylan > modification and degradation > glucuronoxylan 4-O-methyltransferase

Organism: Lolium perenne
Source: MapMan bin assignment (PLAZA 5.0)

Genes assigned to this bin (1):
- V3.Lp_chr4_0G10712

Identifier: 21.2.2.2.3
Parent bin: Cell wall organisation > hemicellulose > xylan > modification and degradation
